Pathway: Carbon fixation in photosynthetic organisms - Actinoplanes friuliensis
KEGG pathway afs00710
Organism: Actinoplanes friuliensis (Prokaryotes > Bacteria > Actinomycetota > Actinoplanes)
The steps and any description are KEGG's general ones. This genome's genes are matched to them by orthology.
Class: Metabolism > Energy metabolism

CAM (Crassulacean acid metabolism), dark (module M00168, complete in this genome):
1) Phosphoenolpyruvate + CO2 => Oxaloacetate. Orthophosphate + Oxaloacetate <=> H2O + Phosphoenolpyruvate + CO2 (R00345, EC 4.1.1.31). Catalysed by phosphoenolpyruvate carboxylase: AFR_05255.
2) Oxaloacetate => (S)-Malate. (S)-Malate + NAD+ <=> Oxaloacetate + NADH + H+ (R00342, EC 1.1.1.37). Catalysed by malate dehydrogenase: AFR_05125.

Reductive pentose phosphate cycle (Calvin cycle) (module M00165, partly present):
1) CO2 + D-Ribulose 1,5-bisphosphate => 3-Phospho-D-glycerate. Reaction R00024. No gene is listed for this step.
2) 3-Phospho-D-glycerate => 3-Phospho-D-glyceroyl phosphate. ATP + 3-Phospho-D-glycerate <=> ADP + 3-Phospho-D-glyceroyl phosphate (R01512, EC 2.7.2.3). Catalysed by phosphoglycerate kinase: pgk (AFR_10570).
3) 3-Phospho-D-glyceroyl phosphate => D-Glyceraldehyde 3-phosphate. D-Glyceraldehyde 3-phosphate + Orthophosphate + NAD+ <=> 3-Phospho-D-glyceroyl phosphate + NADH + H+ (R01061, EC 1.2.1.12). Catalysed by glyceraldehyde 3-phosphate dehydrogenase (phosphorylating): AFR_08965, AFR_10565, AFR_34140.
4) D-Glyceraldehyde 3-phosphate <=> Glycerone phosphate (R01015, EC 5.3.1.1). Catalysed by triosephosphate isomerase (TIM): tpiA (AFR_10575).
5) D-Glyceraldehyde 3-phosphate + Glycerone phosphate => D-Fructose 1,6-bisphosphate. D-Fructose 1,6-bisphosphate <=> Glycerone phosphate + D-Glyceraldehyde 3-phosphate (R01068, EC 4.1.2.13). Catalysed by fructose-bisphosphate aldolase, class II: AFR_00630, AFR_22490, AFR_23220; fructose-bisphosphate aldolase, class I: AFR_33860.
6) D-Fructose 1,6-bisphosphate => D-Fructose 6-phosphate. D-Fructose 1,6-bisphosphate + H2O <=> D-Fructose 6-phosphate + Orthophosphate (R00762, EC 3.1.3.11). Catalysed by fructose-1,6-bisphosphatase II: glpX (AFR_39225).
7) D-Fructose 6-phosphate + D-Glyceraldehyde 3-phosphate <=> D-Erythrose 4-phosphate + D-Xylulose 5-phosphate (R01067, EC 2.2.1.1). Catalysed by transketolase: AFR_10640, AFR_42335, AFR_42340.
8) D-Erythrose 4-phosphate + Glycerone phosphate => Sedoheptulose 1,7-bisphosphate. Sedoheptulose 1,7-bisphosphate <=> Glycerone phosphate + D-Erythrose 4-phosphate (R01829, EC 4.1.2.13). Catalysed by fructose-bisphosphate aldolase, class II: AFR_00630, AFR_22490, AFR_23220; fructose-bisphosphate aldolase, class I: AFR_33860.
9) From the product of step 7: D-Erythrose 4-phosphate + D-Fructose 6-phosphate => Sedoheptulose 7-phosphate + D-Glyceraldehyde 3-phosphate. Sedoheptulose 7-phosphate + D-Glyceraldehyde 3-phosphate <=> D-Erythrose 4-phosphate + D-Fructose 6-phosphate (R08575, EC 2.2.1.2). Catalysed by transaldolase: AFR_10635.
10) From the product of step 8: Sedoheptulose 1,7-bisphosphate => Sedoheptulose 7-phosphate. Reaction R01845. No gene is listed for this step.
11) Sedoheptulose 7-phosphate + D-Glyceraldehyde 3-phosphate <=> D-Ribose 5-phosphate + D-Xylulose 5-phosphate (R01641, EC 2.2.1.1). Catalysed by transketolase: AFR_10640, AFR_42335, AFR_42340.
12) D-Ribose 5-phosphate <=> D-Ribulose 5-phosphate (R01056, EC 5.3.1.6). Catalysed by ribose 5-phosphate isomerase B: AFR_07490.
13) From the product of step 11: D-Xylulose 5-phosphate => D-Ribulose 5-phosphate. D-Ribulose 5-phosphate <=> D-Xylulose 5-phosphate (R01529, EC 5.1.3.1). Catalysed by ribulose-phosphate 3-epimerase: AFR_30530.
14) D-Ribulose 5-phosphate => D-Ribulose 1,5-bisphosphate. Reaction R01523. No gene is listed for this step.

Further reactions:
Pyruvate => Phosphoenolpyruvate. ATP + Pyruvate + Orthophosphate <=> AMP + Phosphoenolpyruvate + Diphosphate (R00206, EC 2.7.9.1). Catalysed by pyruvate, orthophosphate dikinase: AFR_33180.

Modules complete in this genome:
CAM (Crassulacean acid metabolism), dark (M00168)
